# Valine, leucine and isoleucine biosynthesis - Chryseobacterium bernardetii
KEGG pathway cben00290
Organism: Chryseobacterium bernardetii (Prokaryotes > Bacteria > Bacteroidota > Chryseobacterium)
Derived from the reference map by orthology, which does not show that the pathway is active here.
Class: Metabolism > Amino acid metabolism

Valine/isoleucine biosynthesis, pyruvate => valine / 2-oxobutanoate => isoleucine (module M00019, complete in this genome):
1. Pyruvate => (S)-2-Acetolactate. (S)-2-Acetolactate + CO2 <=> 2 Pyruvate (R00226, EC 2.2.1.6). Catalysed by acetolactate synthase I/II/III large subunit: ilvB (EG339_13440); acetolactate synthase I/III small subunit: EG339_13445.
2. (S)-2-Acetolactate <=> 3-Hydroxy-3-methyl-2-oxobutanoic acid (R05071, EC 1.1.1.86). Catalysed by ketol-acid reductoisomerase: ilvC (EG339_13450).
3. 3-Hydroxy-3-methyl-2-oxobutanoic acid <=> (R)-2,3-Dihydroxy-3-methylbutanoate. (R)-2,3-Dihydroxy-3-methylbutanoate + NADP+ <=> 3-Hydroxy-3-methyl-2-oxobutanoic acid + NADPH + H+ (R04440, EC 1.1.1.86). Catalysed by ketol-acid reductoisomerase: ilvC.
Alternative to steps 2-3: (S)-2-Acetolactate => (R)-2,3-Dihydroxy-3-methylbutanoate. (R)-2,3-Dihydroxy-3-methylbutanoate + NADP+ <=> (S)-2-Acetolactate + NADPH + H+ (R04439, EC 1.1.1.86). Catalysed by ketol-acid reductoisomerase: ilvC.
4. (R)-2,3-Dihydroxy-3-methylbutanoate => 3-Methyl-2-oxobutanoic acid. (R)-2,3-Dihydroxy-3-methylbutanoate <=> 3-Methyl-2-oxobutanoic acid + H2O (R04441, EC 4.2.1.9). Catalysed by dihydroxy-acid dehydratase: ilvD (EG339_13435).
5. 3-Methyl-2-oxobutanoic acid => L-Valine. L-Valine + 2-Oxoglutarate <=> 3-Methyl-2-oxobutanoic acid + L-Glutamate (R01214, EC 2.6.1.42). Catalysed by branched-chain amino acid aminotransferase: ilvE (EG339_13430), EG339_16400.
6. New starting compound: 2-Oxobutanoate => (S)-2-Aceto-2-hydroxybutanoate. Pyruvate + 2-Oxobutanoate <=> (S)-2-Aceto-2-hydroxybutanoate + CO2 (R08648, EC 2.2.1.6). Catalysed by acetolactate synthase I/II/III large subunit: ilvB; acetolactate synthase I/III small subunit: EG339_13445.
7. (S)-2-Aceto-2-hydroxybutanoate <=> (R)-3-Hydroxy-3-methyl-2-oxopentanoate (R05069, EC 1.1.1.86). Catalysed by ketol-acid reductoisomerase: ilvC.
8. (R)-3-Hydroxy-3-methyl-2-oxopentanoate <=> (R)-2,3-Dihydroxy-3-methylpentanoate. (R)-2,3-Dihydroxy-3-methylpentanoate + NADP+ <=> (R)-3-Hydroxy-3-methyl-2-oxopentanoate + NADPH + H+ (R05068, EC 1.1.1.86). Catalysed by ketol-acid reductoisomerase: ilvC.
9. (R)-2,3-Dihydroxy-3-methylpentanoate => (S)-3-Methyl-2-oxopentanoic acid. (R)-2,3-Dihydroxy-3-methylpentanoate <=> (S)-3-Methyl-2-oxopentanoic acid + H2O (R05070, EC 4.2.1.9). Catalysed by dihydroxy-acid dehydratase: ilvD.
10. (S)-3-Methyl-2-oxopentanoic acid => L-Isoleucine. L-Isoleucine + 2-Oxoglutarate <=> (S)-3-Methyl-2-oxopentanoic acid + L-Glutamate (R02199, EC 2.6.1.42). Catalysed by branched-chain amino acid aminotransferase: ilvE, EG339_16400.

Leucine biosynthesis, 2-oxoisovalerate => 2-oxoisocaproate (module M00432, complete in this genome):
1. 3-Methyl-2-oxobutanoic acid + Acetyl-CoA => alpha-Isopropylmalate. alpha-Isopropylmalate + CoA <=> Acetyl-CoA + 3-Methyl-2-oxobutanoic acid + H2O (R01213, EC 2.3.3.13). Catalysed by 2-isopropylmalate synthase: EG339_17770.
2. alpha-Isopropylmalate <=> (2R,3S)-3-Isopropylmalate. alpha-Isopropylmalate <=> 2-Isopropylmaleate + H2O (R03968, EC 4.2.1.33). Catalysed by 3-isopropylmalate/(R)-2-methylmalate dehydratase large subunit: leuC (EG339_17775); 3-isopropylmalate/(R)-2-methylmalate dehydratase small subunit: leuD (EG339_17780). Then: (2R,3S)-3-Isopropylmalate <=> 2-Isopropylmaleate + H2O (R04001, EC 4.2.1.33). Catalysed by 3-isopropylmalate/(R)-2-methylmalate dehydratase large subunit: leuC; 3-isopropylmalate/(R)-2-methylmalate dehydratase small subunit: leuD.
3. (2R,3S)-3-Isopropylmalate => 4-Methyl-2-oxopentanoate. (2R,3S)-3-Isopropylmalate + NAD+ <=> (2S)-2-Isopropyl-3-oxosuccinate + NADH + H+ (R04426, EC 1.1.1.85). Catalysed by 3-isopropylmalate dehydrogenase: leuB (EG339_17785). Then: 4-Methyl-2-oxopentanoate + CO2 <=> (2S)-2-Isopropyl-3-oxosuccinate (R01652). Non-enzymatic.

Isoleucine biosynthesis, pyruvate => 2-oxobutanoate (module M00535, partly present):
1. Pyruvate => (R)-2-Methylmalate. Reaction R07399. No gene is listed for this step.
2. (R)-2-Methylmalate => 2-Methylmaleate. (R)-2-Methylmalate <=> 2-Methylmaleate + H2O (R03896, EC 4.2.1.35). Catalysed by 3-isopropylmalate/(R)-2-methylmalate dehydratase large subunit: leuC; 3-isopropylmalate/(R)-2-methylmalate dehydratase small subunit: leuD.
3. 2-Methylmaleate => D-erythro-3-Methylmalate. 2-Methylmaleate + H2O <=> D-erythro-3-Methylmalate (R03898, EC 4.2.1.35). Catalysed by 3-isopropylmalate/(R)-2-methylmalate dehydratase large subunit: leuC; 3-isopropylmalate/(R)-2-methylmalate dehydratase small subunit: leuD.
4. D-erythro-3-Methylmalate => 2-Oxobutanoate. 2-Oxobutanoate + CO2 + NADH + H+ <=> D-erythro-3-Methylmalate + NAD+ (R00994, EC 1.1.1.85). Catalysed by 3-isopropylmalate dehydrogenase: leuB.

Further reactions:
L-Threonine => 2-Oxobutanoate. L-Threonine <=> 2-Oxobutanoate + Ammonia (R00996, EC 4.3.1.19). Catalysed by threonine dehydratase: ilvA (EG339_13455).
L-Leucine <=> 4-Methyl-2-oxopentanoate. L-Leucine + 2-Oxoglutarate <=> 4-Methyl-2-oxopentanoate + L-Glutamate (R01090, EC 2.6.1.42). Catalysed by branched-chain amino acid aminotransferase: ilvE, EG339_16400.

Modules complete in this genome:
Valine/isoleucine biosynthesis, pyruvate => valine / 2-oxobutanoate => isoleucine (M00019)
Isoleucine biosynthesis, threonine => 2-oxobutanoate => isoleucine (M00570)
Leucine biosynthesis, 2-oxoisovalerate => 2-oxoisocaproate (M00432)
